Organism: Corynebacterium haematomassiliense. Proteins placed by automatic annotation (unreviewed entries).

Other members. Genes: lspA (H0193_04340, A0A7W2EA96)

Pathway: lipoprotein biosynthesis (signal peptide cleavage) (protein modification) in Corynebacterium haematomassiliense.
